A KEGG organism pathway
Organism: Methanocella paludicola (Prokaryotes > Archaea > Methanobacteriota > Methanocella)
The steps and any description are KEGG's general ones. This genome's genes are matched to them by orthology.

[Genes]
  rpoB1 (MCP_1217): DNA-directed RNA polymerase subunit B' [K03044; EC 2.7.7.6]
  rpoB2 (MCP_1216): DNA-directed RNA polymerase subunit B'' [K03045; EC 2.7.7.6]
  rpoA1 (MCP_1218): DNA-directed RNA polymerase subunit A' [K03041; EC 2.7.7.6]
  rpoA2 (MCP_1219): DNA-directed RNA polymerase subunit A'' [K03042; EC 2.7.7.6]
  rpoD (MCP_2258): DNA-directed RNA polymerase subunit D [K03047; EC 2.7.7.6]
  rpoL (MCP_1506): DNA-directed RNA polymerase subunit L [K03056; EC 2.7.7.6]
  rpoE1 (MCP_0352): DNA-directed RNA polymerase subunit E' [K03049; EC 2.7.7.6]
  MCP_0724: putative DNA-directed RNA polymerase subunit F [K03051; EC 2.7.7.6]
  rpoH (MCP_1215): DNA-directed RNA polymerase subunit H [K03053; EC 2.7.7.6]
  rpoK (MCP_1643): DNA-directed RNA polymerase subunit K [K03055; EC 2.7.7.6]
  rpoN (MCP_1644): DNA-directed RNA polymerase subunit N [K03058; EC 2.7.7.6]
  rpoP (MCP_2624): DNA-directed RNA polymerase subunit P [K03059; EC 2.7.7.6]

This pathway is RNA polymerase - Methanocella paludicola.
KEGG pathway mpd03020
Class: Genetic Information Processing > Transcription
